Pathway: O-Antigen nucleotide sugar biosynthesis - Klebsiella pasteurii
KEGG pathway kpas00541
Organism: Klebsiella pasteurii (Prokaryotes > Bacteria > Enterobacteria > Klebsiella)
Projected from a reference pathway through KEGG orthologs, so not all of it need apply to this organism.
Class: Metabolism > Glycan biosynthesis and metabolism

[Und-P-alpha-L-Ara4N biosynthesis, UDP-Glc => UDP-L-Ara4FN => Und-P-alpha-L-Ara4N (module M00761, complete in this genome)]
(1) UDP-glucose => UDP-glucuronate. UDP-glucose + H2O + 2 NAD+ <=> UDP-glucuronate + 2 NADH + 2 H+ (R00286, EC 1.1.1.22). Catalysed by UDPglucose 6-dehydrogenase: ugd (LUW96_25665).
(2) UDP-glucuronate => UDP-L-Ara4O. UDP-glucuronate + NAD+ <=> UDP-L-Ara4O + CO2 + NADH + H+ (R07658, EC 1.1.1.305). Catalysed by UDP-4-amino-4-deoxy-L-arabinose formyltransferase / UDP-glucuronic acid dehydrogenase (UDP-4-keto-hexauronic acid decarboxylating): arnA (LUW96_05000).
(3) UDP-L-Ara4O => UDP-L-Ara4N. UDP-L-Ara4O + L-Glutamate <=> UDP-L-Ara4N + 2-Oxoglutarate (R07659, EC 2.6.1.87). Catalysed by UDP-4-amino-4-deoxy-L-arabinose-oxoglutarate aminotransferase: arnB (LUW96_05010).
(4) UDP-L-Ara4N => UDP-L-Ara4FN. 10-Formyltetrahydrofolate + UDP-L-Ara4N <=> Tetrahydrofolate + UDP-L-Ara4FN (R07660, EC 2.1.2.13). Catalysed by UDP-4-amino-4-deoxy-L-arabinose formyltransferase / UDP-glucuronic acid dehydrogenase (UDP-4-keto-hexauronic acid decarboxylating): arnA.
(5) UDP-L-Ara4FN => Undecaprenyl phosphate alpha-L-Ara4FN. UDP-L-Ara4FN + di-trans,poly-cis-Undecaprenyl phosphate <=> Undecaprenyl phosphate alpha-L-Ara4FN + UDP (R07661, EC 2.4.2.53). Catalysed by undecaprenyl-phosphate 4-deoxy-4-formamido-L-arabinose transferase: arnC (LUW96_05005).
(6) Undecaprenyl phosphate alpha-L-Ara4FN => Undecaprenyl phosphate alpha-L-Ara4N. Undecaprenyl phosphate alpha-L-Ara4FN + H2O <=> Undecaprenyl phosphate alpha-L-Ara4N + Formate (R07662, EC 3.5.1.-). Catalysed by undecaprenyl phosphate-alpha-L-ara4FN deformylase: LUW96_04995.

[ADP-LDmanHep biosynthesis, sedoheptulose-7P => ADP-LDmanHep (module M00064, complete in this genome)]
(1) Sedoheptulose 7-phosphate <=> D-glycero-beta-D-manno-Heptose 7-phosphate (R05645, EC 5.3.1.28). Catalysed by D-sedoheptulose 7-phosphate isomerase: lpcA (LUW96_11910).
(2) D-glycero-beta-D-manno-Heptose 7-phosphate => D-glycero-beta-D-manno-Heptose 1,7-bisphosphate. ATP + D-glycero-beta-D-manno-Heptose 7-phosphate <=> ADP + D-glycero-beta-D-manno-Heptose 1,7-bisphosphate (R05646, EC 2.7.1.167). Catalysed by D-beta-D-heptose 7-phosphate kinase / D-beta-D-heptose 1-phosphate adenosyltransferase: hldE (LUW96_02970).
(3) D-glycero-beta-D-manno-Heptose 1,7-bisphosphate => D-glycero-beta-D-manno-Heptose 1-phosphate. D-glycero-beta-D-manno-Heptose 1,7-bisphosphate + H2O <=> D-glycero-beta-D-manno-Heptose 1-phosphate + Orthophosphate (R05647, EC 3.1.3.82). Catalysed by D-glycero-D-manno-heptose 1,7-bisphosphate phosphatase: gmhB (LUW96_11810).
(4) D-glycero-beta-D-manno-Heptose 1-phosphate => ADP-D-glycero-beta-D-manno-heptose. ATP + D-glycero-beta-D-manno-Heptose 1-phosphate <=> Diphosphate + ADP-D-glycero-beta-D-manno-heptose (R05644, EC 2.7.7.70). Catalysed by D-beta-D-heptose 7-phosphate kinase / D-beta-D-heptose 1-phosphate adenosyltransferase: hldE.
(5) ADP-D-glycero-beta-D-manno-heptose <=> ADP-L-glycero-beta-D-manno-heptose (R05176, EC 5.1.3.20). Catalysed by ADP-L-glycero-D-manno-heptose 6-epimerase: rfaD (LUW96_05800).

[CMP-KDO biosynthesis, ribulose-5P => CMP-KDO (module M00063, complete in this genome)]
(1) D-Ribulose 5-phosphate <=> D-Arabinose 5-phosphate. D-Arabinose 5-phosphate <=> D-Ribulose 5-phosphate (R01530, EC 5.3.1.13). Catalysed by arabinose-5-phosphate isomerase: kdsD (LUW96_03785).
(2) D-Arabinose 5-phosphate => 3-Deoxy-D-manno-octulosonate 8-phosphate. 3-Deoxy-D-manno-octulosonate 8-phosphate + Orthophosphate <=> Phosphoenolpyruvate + D-Arabinose 5-phosphate + H2O (R03254, EC 2.5.1.55). Catalysed by 2-dehydro-3-deoxyphosphooctonate aldolase (KDO 8-P synthase): kdsA (LUW96_23835).
(3) 3-Deoxy-D-manno-octulosonate 8-phosphate => 3-Deoxy-D-manno-octulosonate. 3-Deoxy-D-manno-octulosonate 8-phosphate + H2O <=> 3-Deoxy-D-manno-octulosonate + Orthophosphate (R03350, EC 3.1.3.45). Catalysed by 3-deoxy-D-manno-octulosonate 8-phosphate phosphatase (KDO 8-P phosphatase): kdsC (LUW96_03790).
(4) 3-Deoxy-D-manno-octulosonate => CMP-3-deoxy-D-manno-octulosonate. CTP + 3-Deoxy-D-manno-octulosonate <=> Diphosphate + CMP-3-deoxy-D-manno-octulosonate (R03351, EC 2.7.7.38). Catalysed by 3-deoxy-manno-octulosonate cytidylyltransferase (CMP-KDO synthetase): kdsB (LUW96_16780).

[dTDP-L-Rha biosynthesis, Glc-1P => dTDP-L-Rha (module M00793, complete in this genome)]
(1) D-Glucose 1-phosphate => dTDP-glucose. dTTP + D-Glucose 1-phosphate <=> Diphosphate + dTDP-glucose (R02328, EC 2.7.7.24). Catalysed by glucose-1-phosphate thymidylyltransferase: rfbA (LUW96_25680).
(2) dTDP-glucose => dTDP-4-oxo-6-deoxy-D-glucose. dTDP-glucose <=> dTDP-4-oxo-6-deoxy-D-glucose + H2O (R06513, EC 4.2.1.46). Catalysed by dTDP-glucose 4,6-dehydratase: rfbB (LUW96_25685).
(3) dTDP-4-oxo-6-deoxy-D-glucose <=> dTDP-4-dehydro-beta-L-rhamnose (R06514, EC 5.1.3.13). Catalysed by dTDP-4-dehydrorhamnose 3,5-epimerase: rfbC (LUW96_25670).
(4) dTDP-4-dehydro-beta-L-rhamnose => dTDP-L-rhamnose. dTDP-L-rhamnose + NADP+ <=> dTDP-4-dehydro-beta-L-rhamnose + NADPH + H+ (R02777, EC 1.1.1.133). Catalysed by dTDP-4-dehydrorhamnose reductase: rfbD (LUW96_25675).

[dTDP-D-Fuc4NAc biosynthesis, Glc-1P => dTDP-D-Fuc4NAc (module M01025, complete in this genome)]
(1) D-Glucose 1-phosphate => dTDP-glucose. Reaction R02328 (rfbA), as in step 1 of module M00793.
(2) dTDP-glucose => dTDP-4-oxo-6-deoxy-D-glucose. Reaction R06513 (rfbB), as in step 2 of module M00793.
(3) dTDP-4-oxo-6-deoxy-D-glucose => dTDP-4-amino-4,6-dideoxy-D-galactose. dTDP-4-amino-4,6-dideoxy-D-galactose + 2-Oxoglutarate <=> dTDP-4-oxo-6-deoxy-D-glucose + L-Glutamate (R04438, EC 2.6.1.59). Catalysed by dTDP-4-amino-4,6-dideoxygalactose transaminase: rffA (LUW96_07550).
(4) dTDP-4-amino-4,6-dideoxy-D-galactose => dTDP-4-acetamido-4,6-dideoxy-alpha-D-galactose. Acetyl-CoA + dTDP-4-amino-4,6-dideoxy-D-galactose <=> CoA + dTDP-4-acetamido-4,6-dideoxy-alpha-D-galactose (R10142, EC 2.3.1.210). Catalysed by dTDP-4-amino-4,6-dideoxy-D-galactose acyltransferase: rffC (LUW96_07545).

[UDP-ManNAcA biosynthesis, UDP-GlcNAc => UDP-ManNAcA (module M01014, complete in this genome)]
(1) UDP-N-acetyl-alpha-D-glucosamine <=> UDP-N-acetyl-D-mannosamine (R00420, EC 5.1.3.14). Catalysed by UDP-N-acetylglucosamine 2-epimerase (non-hydrolysing): wecB (LUW96_07535).
(2) UDP-N-acetyl-D-mannosamine => UDP-N-acetyl-D-mannosaminouronate. UDP-N-acetyl-D-mannosamine + 2 NAD+ + H2O <=> UDP-N-acetyl-D-mannosaminouronate + 2 NADH + 2 H+ (R03317, EC 1.1.1.336). Catalysed by UDP-N-acetyl-D-mannosaminuronic acid dehydrogenase: wecC (LUW96_07540).

[GDP-DDmanHep biosynthesis, sedoheptulose-7P => GDP-DDmanHep (module M01028, partly present)]
(1) Sedoheptulose 7-phosphate <=> D-glycero-alpha-D-manno-Heptose 7-phosphate (R09769, EC 5.3.1.28). Catalysed by D-sedoheptulose 7-phosphate isomerase: lpcA.
(2) D-glycero-alpha-D-manno-Heptose 7-phosphate => D-glycero-alpha-D-manno-Heptose 1,7-bisphosphate. Reaction R09770. No gene is listed for this step.
(3) D-glycero-alpha-D-manno-Heptose 1,7-bisphosphate => D-glycero-alpha-D-manno-Heptose 1-phosphate. D-glycero-alpha-D-manno-Heptose 1,7-bisphosphate + H2O <=> D-glycero-alpha-D-manno-Heptose 1-phosphate + Orthophosphate (R09771, EC 3.1.3.83). Catalysed by D-glycero-D-manno-heptose 1,7-bisphosphate phosphatase: gmhB.
(4) D-glycero-alpha-D-manno-Heptose 1-phosphate => GDP-D-glycero-alpha-D-manno-heptose. Reaction R09772. No gene is listed for this step.

[Further reactions]
N-Acetyl-D-mannosamine => N-Acetyl-D-mannosamine 6-phosphate. ATP + N-Acetyl-D-mannosamine <=> ADP + N-Acetyl-D-mannosamine 6-phosphate (R02705, EC 2.7.1.60). Catalysed by N-acylmannosamine kinase: LUW96_06575.
N-Acetylneuraminate => N-Acetyl-D-mannosamine. N-Acetylneuraminate <=> N-Acetyl-D-mannosamine + Pyruvate (R01811, EC 4.1.3.3). Catalysed by N-acetylneuraminate lyase: LUW96_06555, LUW96_09850.
D-Glucose 1-phosphate <=> UDP-glucose. UTP + D-Glucose 1-phosphate <=> Diphosphate + UDP-glucose (R00289, EC 2.7.7.9). Catalysed by UTP--glucose-1-phosphate uridylyltransferase: galU (LUW96_23675), galF (LUW96_25765).
N-Acetyl-alpha-D-glucosamine 1-phosphate => UDP-N-acetyl-alpha-D-glucosamine. UTP + N-Acetyl-alpha-D-glucosamine 1-phosphate <=> Diphosphate + UDP-N-acetyl-alpha-D-glucosamine (R00416, EC 2.7.7.23). Catalysed by bifunctional UDP-N-acetylglucosamine pyrophosphorylase / glucosamine-1-phosphate N-acetyltransferase: glmU (LUW96_06660).

[Compounds on the reference map, across all species]
UDP-glucose; UDP-N-acetyl-alpha-D-glucosamine; GDP-mannose; D-Glucose 1-phosphate; CMP-N-acetylneuraminate; UDP-glucuronate; D-Ribulose 5-phosphate; UDP-N-acetyl-D-galactosamine; N-Acetylneuraminate; D-Mannose 6-phosphate; GDP-L-fucose; CDP-glucose; D-Mannose 1-phosphate; N-Acetyl-D-mannosamine; dTDP-4-dehydro-beta-L-rhamnose; dTDP-glucose; Ferricytochrome b5; Ferrocytochrome b5; D-Arabinose 5-phosphate; UDP-N-acetyl-D-mannosamine; 3-Deoxy-D-manno-octulosonate; CDP-4-dehydro-6-deoxy-D-glucose; GDP-4-dehydro-6-deoxy-D-mannose; CDP-abequose; UDP-L-rhamnose; UDP-L-iduronate; GDP-6-deoxy-D-talose; GDP-6-deoxy-D-mannose; dTDP-6-deoxy-beta-L-talose; dTDP-L-rhamnose; N-Glycoloyl-neuraminate; CDP-3,6-dideoxy-D-glucose; CDP-3,6-dideoxy-D-mannose; CMP-N-glycoloylneuraminate; UDP-4-dehydro-6-deoxy-D-glucose; CMP-3-deoxy-D-manno-octulosonate; N-Acetyl-D-mannosamine 6-phosphate; dTDP-4-amino-4,6-dideoxy-D-glucose; CDP-4-dehydro-3,6-dideoxy-D-glucose; dTDP-4-amino-4,6-dideoxy-D-galactose; 3-Deoxy-D-manno-octulosonate 8-phosphate; N-Acetyl-alpha-D-glucosamine 1-phosphate; UDP-N-acetyl-2-amino-2-deoxy-D-glucuronate; UDP-2-acetamido-4-dehydro-2,6-dideoxyglucose; UDP-2-acetamido-4-amino-2,4,6-trideoxy-alpha-D-glucose; Sedoheptulose 7-phosphate; dTDP-4-acetamido-4,6-dideoxy-D-glucose; UDP-N-acetyl-D-mannosaminouronate; N-Acetylneuraminate 9-phosphate; ADP-D-glycero-beta-D-manno-heptose; ADP-L-glycero-beta-D-manno-heptose; dTDP-D-fucose; D-glycero-beta-D-manno-Heptose 7-phosphate; D-glycero-beta-D-manno-Heptose 1-phosphate; D-glycero-beta-D-manno-Heptose 1,7-bisphosphate; dTDP-4-oxo-6-deoxy-D-glucose; dTDP-3-oxo-6-deoxy-D-glucose; dTDP-3-amino-3,6-dideoxy-D-glucose; UDP-N-acetyl-D-galactosaminuronic acid; UDP-L-Ara4N; UDP-L-Ara4FN; UDP-L-Ara4O; Undecaprenyl phosphate alpha-L-Ara4FN; Undecaprenyl phosphate alpha-L-Ara4N; CDP-4-dehydro-3,6-dideoxy-D-glucose epimer; CDP-ascarylose; UDP-4-keto-rhamnose; UDP-2,3-diacetamido-2,3-dideoxy-alpha-D-glucuronate; UDP-2,3-diacetamido-2,3-dideoxy-alpha-D-mannuronate; UDP-2-acetamido-2,6-dideoxy-beta-L-arabino-hexos-4-ulose; D-glycero-alpha-D-manno-Heptose 7-phosphate; D-glycero-alpha-D-manno-Heptose 1,7-bisphosphate; D-glycero-alpha-D-manno-Heptose 1-phosphate; GDP-D-glycero-alpha-D-manno-heptose; dTDP-3-amino-3,6-dideoxy-alpha-D-galactopyranose; dTDP-3-dehydro-6-deoxy-alpha-D-galactopyranose; UDP-4-amino-4,6-dideoxy-N-acetyl-beta-L-altrosamine; UDP-2,4-bis(acetamido)-2,4,6-trideoxy-beta-L-altropyranose; 2,4-Bis(acetamido)-2,4,6-trideoxy-beta-L-altropyranose; Pseudaminic acid; CMP-pseudaminic acid; dTDP-3-acetamido-3,6-dideoxy-alpha-D-galactopyranose; UDP-N,N'-diacetylbacillosamine; UDP-2-acetamido-3-amino-2,3-dideoxy-alpha-D-glucuronate; UDP-2-acetamido-2-deoxy-alpha-D-ribo-hex-3-uluronate; dTDP-4-acetamido-4,6-dideoxy-alpha-D-galactose; N,N'-Diacetyllegionaminate; CMP-N,N'-diacetyllegionaminate; 2,4-Diacetamido-2,4,6-trideoxy-D-mannopyranose; GDP-4-dehydro-3,6-dideoxy-alpha-D-mannose; GDP-beta-L-colitose; GDP-4-amino-4,6-dideoxy-alpha-D-mannose; GDP-4-acetamido-4,6-dideoxy-alpha-D-mannose; dTDP-alpha-D-fucofuranose; UDP-2-acetamido-2,6-dideoxy-beta-L-talose; UDP-2-acetamido-2,6-dideoxy-beta-L-lyxo-4-hexulose; UDP-N-acetyl-beta-L-fucosamine; 3-Deoxy-D-glycero-D-galacto-non-2-ulopyranosonate; 3-Deoxy-D-glycero-D-galacto-non-2-ulopyranosonate 9-phosphate; CMP-3-deoxy-D-glycero-D-galacto-non-2-ulopyranosonate; UDP-2-acetamido-2-deoxy-alpha-D-galacturonamide; UDP-2,3-dideoxy-2-acetamido-3-acetamidino-alpha-D-mannuronic acid; UDP-2-acetamido-4-(D-alanylamino)-2,4,6-trideoxy-alpha-D-glucopyranose; UDP-2-acetamido-4-(D-alanylamino)-2,4,6-trideoxy-alpha-D-mannopyranose; 2-Acetamido-4-(D-alanylamino)-2,4,6-trideoxy-D-mannopyranose; 5-N-Acetyl-7-N-(D-alanyl)-legionaminic acid; CMP-5-N-acetyl-7-N-(D-alanyl)-legionaminic acid; UDP-2,4-diacetamido-2,4,6-trideoxy-beta-L-idose; UDP-2,4-diacetamido-2,4,6-trideoxy-beta-L-gulose; 2,4-Diacetamido-2,4,6-trideoxy-beta-L-gulose; 5,7-Diacetamido-3,5,7,9-tetradeoxy-L-glycero-D-galacto-non-2-ulosonic acid; CMP-5,7-diacetamido-3,5,7,9-tetradeoxy-L-glycero-D-galacto-non-2-ulosonic acid; dTDP-3-acetamido-3,6-dideoxy-alpha-D-glucose; UDP-2-acetamido-2,6-dideoxy-alpha-D-galactose; UDP-2-acetamido-2,6-dideoxy-alpha-D-glucose; UDP-2,6-dideoxy-2-acetamidino-beta-L-galactose; UDP-4-amino-4,6-dideoxy-N-acetyl-beta-L-idosamine; GDP-N-formyl-alpha-D-perosamine; UDP-2-acetamido-4-amino-2,4,6-trideoxy-D-galactose; UDP-2-acetamido-2-deoxy-L-altruronic acid; UDP-N-acetyl-alpha-D-xylosamine; UDP-yelosamine

[Modules complete in this genome]
CMP-KDO biosynthesis, ribulose-5P => CMP-KDO (M00063)
ADP-LDmanHep biosynthesis, sedoheptulose-7P => ADP-LDmanHep (M00064)
Und-P-alpha-L-Ara4N biosynthesis, UDP-Glc => UDP-L-Ara4FN => Und-P-alpha-L-Ara4N (M00761)
dTDP-L-Rha biosynthesis, Glc-1P => dTDP-L-Rha (M00793)
UDP-ManNAcA biosynthesis, UDP-GlcNAc => UDP-ManNAcA (M01014)
dTDP-D-Fuc4NAc biosynthesis, Glc-1P => dTDP-D-Fuc4NAc (M01025)

[Related pathways]
Pentose phosphate pathway; Fructose and mannose metabolism; Amino sugar and nucleotide sugar metabolism; Lipopolysaccharide biosynthesis
